Pseudomonas sp. R11-23-07
=========================

Carbohydrate-active enzymes of this genome, by CAZy family (locus or protein name [GenBank protein]).
Taxonomy ID: 658632
Lineage: cellular organisms; Bacteria; Pseudomonadati; Pseudomonadota; Gammaproteobacteria; Pseudomonadales; Pseudomonadaceae; Pseudomonas; unclassified Pseudomonas
Glycoside Hydrolases (GH) in 34 proteins; GlycosylTransferases (GT) in 38 proteins; Polysaccharide Lyases (PL) in 2 proteins; Carbohydrate Esterases (CE) in 4 proteins; Carbohydrate-Binding Modules (CBM) in 7 proteins

GH3
  C4J84_1502 [AZF57393.1]
  C4J84_1362 [AZF57255.1]
GH13
  C4J84_2842 [AZF58717.1]
  C4J84_2705 [AZF58580.1]
  C4J84_2843 [AZF58718.1]
  C4J84_2656 [AZF58532.1]
GH15
  C4J84_1899 [AZF57777.1]
GH17
  C4J84_1754 [AZF57645.1]
GH17+GT2
  C4J84_1236 [AZF57129.1]
GH19
  C4J84_1169 [AZF57062.1]
GH23
  C4J84_1489 [AZF57380.1]
  C4J84_3656 [AZF59516.1]
  C4J84_4119 [AZF59966.1]
  C4J84_1654 [AZF57545.1]
GH23+CBM50+CBM50
  C4J84_2403 [AZF58280.1]
GH25
  C4J84_1993 (fragment) [AZF57870.1]
GH39
  C4J84_1889 [AZF57767.1]
GH50
  C4J84_1303 [AZF57196.1]
GH68
  C4J84_1994 [AZF57871.1]
GH73
  C4J84_3515 [AZF59375.1]
GH77
  C4J84_2704 [AZF58579.1]
GH102
  C4J84_0397 [AZF56304.1]
GH103
  C4J84_4480 [AZF60319.1]
  C4J84_4473 [AZF60312.1]
GH186
  C4J84_0389 [AZF56296.1]
  C4J84_1195 [AZF57088.1]
GHnc
  C4J84_2262 [AZF58139.1]
  C4J84_1961 [AZF57839.1]
  C4J84_3759 [AZF59618.1]
  C4J84_4479 [AZF60318.1]
GT2
  C4J84_0446 [AZF56353.1]
  C4J84_2711 [AZF58586.1]
  C4J84_1893 [AZF57771.1]
  C4J84_0990 [AZF56883.1]
  C4J84_0493 [AZF56400.1]
  C4J84_0166 [AZF56076.1]
  C4J84_2559 [AZF58436.1]
  C4J84_0390 [AZF56297.1]
GT4
  C4J84_0481 [AZF56388.1]
  C4J84_1890 [AZF57768.1]
  C4J84_0492 [AZF56399.1]
  C4J84_1629 [AZF57520.1]
  C4J84_4227 [AZF60073.1]
  C4J84_1888 [AZF57766.1]
  C4J84_4014 [AZF59863.1]
  C4J84_1887 [AZF57765.1]
  C4J84_1628 (fragment) [AZF57519.1]
GT5
  C4J84_2702 [AZF58577.1]
GT9
  C4J84_0479 [AZF56386.1]
  C4J84_0480 [AZF56387.1]
GT19
  C4J84_1263 [AZF57156.1]
GT28
  C4J84_0948 [AZF56841.1]
GT30
  C4J84_0502 [AZF56409.1]
GT35
  C4J84_0370 [AZF56277.1]
GT51
  C4J84_4308 [AZF60149.1]
  C4J84_4865 [AZF60694.1]
  C4J84_4768 [AZF60597.1]
  C4J84_0636 [AZF56541.1]
GT83
  C4J84_3172 [AZF59042.1]
  C4J84_2562 [AZF58439.1]
GT104
  C4J84_1678 [AZF57569.1]
GT119
  C4J84_0947 [AZF56840.1]
  C4J84_4481 [AZF60320.1]
GT121
  C4J84_0494 [AZF56401.1]
GTnc
  C4J84_2109 [AZF57986.1]
  C4J84_1626 [AZF57517.1]
  C4J84_0232 [AZF56141.1]
PL5
  C4J84_0983 [AZF56876.1]
PL7
  C4J84_0410 [AZF56317.1]
CE4
  C4J84_3433 [AZF59293.1]
CE4+GH153
  C4J84_0165 [AZF56075.1]
CE9
  C4J84_4111 [AZF59958.1]
CE11
  C4J84_0954 [AZF56847.1]
CBM48+GH13
  C4J84_2703 [AZF58578.1]
  C4J84_2841 [AZF58716.1]
  C4J84_2707 [AZF58582.1]
CBM50
  C4J84_1281 [AZF57174.1]
  C4J84_0292 [AZF56201.1]
  C4J84_0533 [AZF56440.1]